Organism: Enterococcus canis. Proteins placed by automatic annotation (unreviewed entries).

Sub-pathway: 5,6,7,8-tetrahydrofolate from 7,8-dihydrofolate
Step 1 of 1: dihydrofolate reductase (EC 1.5.1.3). Genes: RU97_GL000793 (A0A1L8RHQ0)
  (6S)-5,6,7,8-tetrahydrofolate + NADP(+) = 7,8-dihydrofolate + NADPH + H(+) [RHEA:15009]

Pathway: tetrahydrofolate biosynthesis (cofactor biosynthesis) in Enterococcus canis.
